Organism: Arabidopsis halleri
Source: AhalleriCyc enzyme list, placed on PMN pathways by enzyme name (computationally predicted pathway/genome database)

Reactions in order:
1. spermine + dioxygen + H2O => spermidine + 3-aminopropanal + hydrogen peroxide (EC 1.5.3.17, 1.5.3.16)
   enzyme: spermine oxidase, encoded by Ah2G14770, Ah3G15750, Ah7G10670, Ah4G31750, Ah7G27380, Ah3G11340, Ah3G15780, Ah3G15880, Ah3G15930, Ah3G15940, Ah5G30130, Ah6G14690, Ah2G02880
2. spermidine + dioxygen + H2O => putrescine + 3-aminopropanal + hydrogen peroxide (EC 1.5.3.17)
   enzyme: spermidine oxidase, encoded by Ah2G14770, Ah3G15750, Ah7G10670, Ah4G31750, Ah7G27380, Ah3G11340, Ah3G15780, Ah3G15880, Ah3G15930, Ah3G15940, Ah5G30130, Ah6G14690, Ah2G02880

Genes (13): Ah2G14770, Ah3G15750, Ah7G10670, Ah4G31750, Ah7G27380, Ah3G11340, Ah3G15780, Ah3G15880, Ah3G15930, Ah3G15940, Ah5G30130, Ah6G14690, Ah2G02880

The pathway described above is: spermine and spermidine degradation III

Identifier: PWY-6441
Synonyms: polyamine degradation III
Pathway class: Spermine and Spermidine Degradation
Evidence in the reference record: computational

Summary (from the reference record of this pathway):
General Background Polyamines are widespread in both prokaryotes and eukaryotes, with spermine, spermidine, and putrescine being the most abundant ones. Polyamines play important roles in cell growth and differentiation, in responses to abiotic stress such as potassium deficiency, osmotic shock, drought and salt stress, and in plant-pathogen interactions. In plants, polyamines can be degraded via two routes, the so-called terminal catabolic pathway and the back-conversion pathway. In both cases, H2O2 was produced as a by-product. In the terminal catabolic pathway, plant apoplastic polyamine oxidases (PAOs) oxidize spermine and spermidine to 1,3-diaminopropane, H2O2 and the corresponding aminoaldehydes. These compounds cannot be converted directly to other polyamines. Therefore, this route is referred to as the terminal catabolic pathway [PMID 16406305]. In the back-conversion pathway, polyamines are interconverted. The peroxisome-localized PAOs oxidize spermine to spermidine, and consequently oxidize spermidine to putrescine [PMID 18583528]. Putrescine can be further degraded by putrescine oxidase (see putrescine degradation IV). About This Pathway In the back-conversion pathway, unlike in mammals where acetyl-derivatives of spermine and spemidine are the best substrates of PAOs, the plant PAOs characterized so far act much better on spermine and/or spermidine than their acetyl-derivatives [PMID 18583528, 18703589, 16778015].
